One subsystem of Roseitalea-porphyridii (paromita98/RECONSTRUCTION-OF-GENOME-SCALE-METABOLIC-MODEL), a genome-scale metabolic model of Roseitalea porphyridii: 34 reactions.

reaction | equation | compartment | EC | gene rule | PMID
Acyl-CoA:2-acyl-sn-glycerol-3-phosphate O-acyltransferase | Acyl-CoA + 2-Acyl-sn-glycerol 3-phosphate => H+ + CoA + 1,2-diacyl-sn-glycerol 3-phosphate | cytosol | 2.3.1.51 | - | -
Acyl-CoA:sn-glycerol-3-phosphate 2-O-acyltransferase | Glycerol-3-phosphate + Acyl-CoA => CoA + 2-Acyl-sn-glycerol 3-phosphate | cytosol | 2.3.1.15 | - | -
1-tetradecanoyl-sn-glycerol 3-phosphate O-acyltransferase (n-C12:0) | H+ + Dodecanoyl-ACP + 1-dodecanoyl-sn-glycerol 3-phosphate => ACP + 1,2-didodecanoyl-sn-glycerol 3-phosphate | cytosol | 2.3.1.51 | - | -
1-tetradecanoyl-sn-glycerol 3-phosphate O-acyltransferase (n-C14:0) | H+ + Myristoyl-ACP + 1-tetradecanoyl-sn-glycerol 3-phosphate <=> ACP + 1,2-ditetradecanoyl-sn-glycerol 3-phosphate | cytosol | 2.3.1.51 | - | -
glycerol-3-phosphate acyltransferase (C14:0) | Glycerol-3-phosphate + Myristoyl-ACP <=> ACP + 1-tetradecanoyl-sn-glycerol 3-phosphate | cytosol | 2.3.1.15 | - | -
myristoyl-1-acylglycerol-3-phosphate O-acyltransferase | H+ + Myristoyl-CoA + 1-tetradecanoyl-sn-glycerol 3-phosphate => CoA + 1,2-ditetradecanoyl-sn-glycerol 3-phosphate | cytosol | 2.3.1.51 | - | -
1-tetradec-7-enoyl-sn-glycerol 3-phosphate O-acyltransferase (n-C14:1) | Tetradecenoyl-ACP + 1-tetradec-7-enoyl-sn-glycerol 3-phosphate => ACP + 1,2-ditetradec-7-enoyl-sn-glycerol 3-phosphate | cytosol | 2.3.1.51 | - | -
1-hexadecanoyl-sn-glycerol 3-phosphate O-acyltransferase (n-C16:0) | Palmitoyl-ACP + 1-hexadecanoyl-sn-glycerol 3-phosphate => ACP + 1,2-dihexadecanoyl-sn-glycerol 3-phosphate | cytosol | 2.3.1.51 | - | -
1-hexadec-7-enoyl-sn-glycerol 3-phosphate O-acyltransferase (n-C16:1) | Hexadecenoyl-ACP + 1-hexadec-9-enoyl-sn-glycerol 3-phosphate => ACP + 1,2-dihexadec-9-enoyl-sn-glycerol 3-phosphate | cytosol | 2.3.1.51 | - | -
1-octadecanoyl-sn-glycerol 3-phosphate O-acyltransferase (n-C18:0) | H+ + Octadecanoyl-ACP + 1-octadecanoyl-sn-glycerol 3-phosphate => ACP + 1,2-dioctadecanoyl-sn-glycerol 3-phosphate | cytosol | 2.3.1.51 | - | -
1-octadec-7-enoyl-sn-glycerol 3-phosphate O-acyltransferase (n-C18:1) | Octadecenoyl-ACP + 1-octadec-11-enoyl-sn-glycerol 3-phosphate => ACP + 1,2-dioctadec-11-enoyl-sn-glycerol 3-phosphate | cytosol | 2.3.1.51 | - | -
glycerol-3-phosphate acyltransferase (C12:0) | Glycerol-3-phosphate + Dodecanoyl-ACP => ACP + 1-dodecanoyl-sn-glycerol 3-phosphate | cytosol | 2.3.1.15 | - | -
glycerol-3-phosphate acyltransferase (C14:1) | H+ + Glycerol-3-phosphate + Tetradecenoyl-ACP => ACP + 1-tetradec-7-enoyl-sn-glycerol 3-phosphate | cytosol | 2.3.1.15 | - | -
glycerol-3-phosphate acyltransferase (C16:0) | H+ + Glycerol-3-phosphate + Palmitoyl-ACP => ACP + 1-hexadecanoyl-sn-glycerol 3-phosphate | cytosol | 2.3.1.15 | - | -
glycerol-3-phosphate: acyl-coa acyltransferase (16:0) | CoA + 1-hexadecanoyl-sn-glycerol 3-phosphate => H+ + Glycerol-3-phosphate + Palmitoyl-CoA | cytosol | 2.3.1.15 | - | -
glycerol-3-phosphate acyltransferase (C16:1) | H+ + Glycerol-3-phosphate + Hexadecenoyl-ACP => ACP + 1-hexadec-9-enoyl-sn-glycerol 3-phosphate | cytosol | 2.3.1.15 | - | -
glycerol-3-phosphate acyltransferase (C18:0) | Glycerol-3-phosphate + Octadecanoyl-ACP => ACP + 1-octadecanoyl-sn-glycerol 3-phosphate | cytosol | 2.3.1.15 | - | -
stearoyl-1-acylglycerol-3-phosphate O-acyltransferase | H+ + strcoa + 1-octadecanoyl-sn-glycerol 3-phosphate => CoA + 1,2-dioctadecanoyl-sn-glycerol 3-phosphate | cytosol | 2.3.1.51 | - | -
glycerol-3-phosphate acyltransferase (C18:1) | H+ + Glycerol-3-phosphate + Octadecenoyl-ACP => ACP + 1-octadec-11-enoyl-sn-glycerol 3-phosphate | cytosol | 2.3.1.15 | - | -
myristoyl-glycerol-3-phosphate O-acyltransferase | Glycerol-3-phosphate + Myristoyl-CoA => CoA + 1-tetradecanoyl-sn-glycerol 3-phosphate | cytosol | 2.3.1.15 | - | -
acyl-CoA:sn-glycerol-3-phosphate 1-O-acyltransferase | Glycerol-3-phosphate + strcoa => CoA + 1-octadecanoyl-sn-glycerol 3-phosphate | cytosol | 2.3.1.15 | - | -
isoheptadecanoyl-glycerol-3-phosphate O-acyltransferase | Glycerol-3-phosphate + fa11coa => CoA + 1-isoheptadecanoyl-sn-glycerol 3-phosphate | cytosol | 2.3.1.15 | - | -
isoheptadecanoyl-1-acylglycerol-3-phosphate O-acyltransferase | fa11coa + 1-isoheptadecanoyl-sn-glycerol 3-phosphate => H+ + CoA + 1,2-diisoheptadecanoyl-sn-glycerol 3-phosphate | cytosol | 2.3.1.51 | - | -
anteisoheptadecanoyl-glycerol-3-phosphate O-acyltransferase | Glycerol-3-phosphate + fa12coa => CoA + 1-anteisoheptadecanoyl-sn-glycerol 3-phosphate | cytosol | 2.3.1.15 | - | -
anteisoheptadecanoyl-1-acylglycerol-3-phosphate O-acyltransferase | fa12coa + 1-anteisoheptadecanoyl-sn-glycerol 3-phosphate => H+ + CoA + 1,2-dianteisoheptadecanoyl-sn-glycerol 3-phosphate | cytosol | 2.3.1.51 | - | -
isotetradecanoyl-glycerol-3-phosphate O-acyltransferase | Glycerol-3-phosphate + fa1coa => CoA + 1-isotetradecanoyl-sn-glycerol 3-phosphate | cytosol | 2.3.1.15 | - | -
isotetradecanoyl-1-acylglycerol-3-phosphate O-acyltransferase | fa1coa + 1-isotetradecanoyl-sn-glycerol 3-phosphate => H+ + CoA + 1,2-diisotetradecanoyl-sn-glycerol 3-phosphate | cytosol | 2.3.1.51 | - | -
isopentadecanoyl-glycerol-3-phosphate O-acyltransferase | Glycerol-3-phosphate + fa3coa => CoA + 1-isopentadecanoyl-sn-glycerol 3-phosphate | cytosol | 2.3.1.15 | - | -
isopentadecanoyl-1-acylglycerol-3-phosphate O-acyltransferase | fa3coa + 1-isopentadecanoyl-sn-glycerol 3-phosphate => H+ + CoA + 1,2-diisopentadecanoyl-sn-glycerol 3-phosphate | cytosol | 2.3.1.51 | - | -
anteisopentadecanoyl-glycerol-3-phosphate O-acyltransferase | Glycerol-3-phosphate + fa4coa => CoA + 1-anteisopentadecanoyl-sn-glycerol 3-phosphate | cytosol | 2.3.1.15 | - | -
anteisopentadecanoyl-1-acylglycerol-3-phosphate O-acyltransferase | fa4coa + 1-anteisopentadecanoyl-sn-glycerol 3-phosphate => H+ + CoA + 1,2-dianteisopentadecanoyl-sn-glycerol 3-phosphate | cytosol | 2.3.1.51 | - | -
isohexadecanoyl-glycerol-3-phosphate O-acyltransferase | Glycerol-3-phosphate + fa6coa => CoA + 1-isohexadecanoyl-sn-glycerol 3-phosphate | cytosol | 2.3.1.15 | - | -
isohexadecanoyl-1-acylglycerol-3-phosphate O-acyltransferase | fa6coa + 1-isohexadecanoyl-sn-glycerol 3-phosphate => H+ + CoA + 1,2-diisohexadecanoyl-sn-glycerol 3-phosphate | cytosol | 2.3.1.51 | - | -
palmitoyl-1-acylglycerol-3-phosphate O-acyltransferase | Palmitoyl-CoA + 1-hexadecanoyl-sn-glycerol 3-phosphate => CoA + 1,2-dihexadecanoyl-sn-glycerol 3-phosphate | cytosol | 2.3.1.51 | - | -

Subsystem: oleate biosynthesis III (cyanobacteria)